Target: Fbxo16
Organism: Rattus norvegicus (translated from human by orthology)
Evidence: text mining, prediction, high-throughput screens or automatic expansion of pathway diagrams; not curated as such by hand
Identifier: Q6P5P4

Text-mined or predicted regulation:
A6HC66 regulates transcription of Fbxo16 [PAZAR, DoRothEA confidence D; PMID 21447827]
Transcription factors without a cited paper, each regulates transcription of Fbxo16: A0A8I5ZMQ8, A6IHU9, Egr1, Epas1, Esr1, Ets1, Fos, Foxa1, Gata2, Hnf4a, Mitf, Spi1, Tfap2c, Zfp263 [PAZAR, DoRothEA confidence D]; A6HL66 [ReMap, DoRothEA confidence D]; Foxp1 [JASPAR, PAZAR, DoRothEA confidence C]; Gata3 [HOCOMOCO, PAZAR, DoRothEA confidence C]